Biotin biosynthesis in Cladophialophora carrionii

Class: Cofactor biosynthesis. Proteins placed by automatic annotation (unreviewed entries).

Other members. Genes: CLCR_01825 (A0A1C1CE90)
